Organism: Rhodococcoides fascians. Proteins placed by automatic annotation (unreviewed entries).

Member: phosphatidylglycerol--prolipoprotein diacylglyceryl transferase (EC 2.5.1.145). Genes: lgt (A3Q41_04220, A0A143QRS5)
  L-cysteinyl-[prolipoprotein] + a 1,2-diacyl-sn-glycero-3-phospho-(1'-sn-glycerol) = an S-1,2-diacyl-sn-glyceryl-L-cysteinyl-[prolipoprotein] + sn-glycerol 1-phosphate + H(+) [RHEA:56712]

Pathway: lipoprotein biosynthesis (diacylglyceryl transfer) (protein modification) in Rhodococcoides fascians.
